Organism: Lotus japonicus
Source: MapMan bin assignment (MapMan store resource 543)

Genes assigned to this bin (2):
- lotjagi3g1v0397900_lc
- lotjagi2g1v0179800

MapMan bin: Cellular respiration > tricarboxylic acid cycle > succinyl-CoA ligase heterodimer > subunit alpha
Identifier: 2.3.5.1
Parent bin: Cellular respiration > tricarboxylic acid cycle > succinyl-CoA ligase heterodimer
